Folate biosynthesis in Aulosira laxa NIES-50

Genome GCA_002368055.1 (Cyanobacteriota); 7 of 9 orthologous groups present.

- FolE, GTP cyclohydrolase I (COG0302; EC 3.5.4.16): NIES50_14980 (BAZ72941.1, 235 aa)
- NIF3, GTP cyclohydrolase II (COG0327; EC 3.5.4.16): NIES50_18190 (BAZ73257.1, 243 aa), NIES50_50390 (BAZ76441.1, 263 aa)
- FolB, Dihydroneopterin aldolase (COG1539; EC 4.1.2.25): NIES50_15630 (BAZ73005.1, 122 aa)
- FolK, 7,8-dihydro-6-hydroxymethylpterin-pyrophosphokinase (COG0801; EC 2.7.6.3): NIES50_15280 (BAZ72970.1, 189 aa)
- FolP, Dihydropteroate synthase (COG0294; EC 2.5.1.15): NIES50_12010 (BAZ72647.1, 284 aa), NIES50_32220 (BAZ74644.1, 127 aa)
- FolC, Folylpolyglutamate synthase/Dihydrofolate synthase (COG0285; EC 6.3.2.12;EC 6.3.2.17): NIES50_10780 (BAZ72524.1, 415 aa)
- FolA, Dihydrofolate reductase (COG0262; EC 1.5.1.3): NIES50_71380 (BAZ78505.1, 190 aa)
Not found in this genome: FolE2 (COG1469), PhoA (COG1785)
